Organism: Rothia kristinae. Proteins placed by automatic annotation (unreviewed entries).

Sub-pathway: L-homoserine from L-aspartate
Step 1 of 3: aspartate kinase (EC 2.7.2.4). Genes: AN277_0205445 (A0A199NU12)
  L-aspartate + ATP = 4-phospho-L-aspartate + ADP [RHEA:23776]
Step 2 of 3: aspartate-semialdehyde dehydrogenase (EC 1.2.1.11). Genes: AN277_0202235 (A0A199PZE9)
  L-aspartate 4-semialdehyde + phosphate + NADP(+) = 4-phospho-L-aspartate + NADPH + H(+) [RHEA:24284]
Step 3 of 3: homoserine dehydrogenase (EC 1.1.1.3). Genes: AN277_0208305 (A0A147E729)
  L-homoserine + NAD(+) = L-aspartate 4-semialdehyde + NADH + H(+) [RHEA:15757]
  L-homoserine + NADP(+) = L-aspartate 4-semialdehyde + NADPH + H(+) [RHEA:15761]

Sub-pathway: O-acetyl-L-homoserine from L-homoserine
Step 1 of 1: homoserine O-acetyltransferase (EC 2.3.1.31). Genes: metXA (AN277_0200980, A0A0Q2YV08)
  L-homoserine + acetyl-CoA = O-acetyl-L-homoserine + CoA [RHEA:13701]

Pathway: L-methionine biosynthesis via de novo pathway (amino-acid biosynthesis) in Rothia kristinae.
